EMBL GEMs Brevundimonas aveniformis DSM 17977: Pyruvate metabolism
Organism: Brevundimonas aveniformis DSM 17977
7 reactions and 5 genes.
The model file names no subsystems; reactions are grouped by the subsystem or pathway that their identifiers have in BiGG, VMH, KEGG or MetaCyc, so a group may be only a fragment of its pathway.

reaction | equation | compartment | EC | gene rule | PMID
Acetate kinase | Acetate + ATP <=> Acetyl phosphate + ADP | cytosol | 2.7.2.15 | WP_029087873.1 | -
Phosphotransacetylase | Acetyl-CoA + Phosphate <=> Acetyl phosphate + Coenzyme A | cytosol | 2.3.1.8 | - | -
Acetyl-CoA synthetase | Acetate + ATP + Coenzyme A => Acetyl-CoA + AMP + Diphosphate | cytosol | 6.2.1.1 | WP_029085964.1 | -
Alcohol dehydrogenase (ethanol) | Ethanol + Nicotinamide adenine dinucleotide <=> Acetaldehyde + H+ + Nicotinamide adenine dinucleotide - reduced | cytosol | 1.1.1.71 | WP_029086006.1 or WP_029087128.1 | -
D-Lactaldehyde NAD+ oxidoreductase (glutathione-formylating) | Reduced glutathione + D-Lactaldehyde + Nicotinamide adenine dinucleotide <=> H+ + (R)-S-Lactoylglutathione + Nicotinamide adenine dinucleotide - reduced | cytosol | - | WP_029087128.1 | -
D-lactate dehydrogenase | D-Lactate + Nicotinamide adenine dinucleotide <=> H+ + Nicotinamide adenine dinucleotide - reduced + Pyruvate | cytosol | 1.1.1.28 | WP_029087586.1 | -
L LACD | L-Lactate + 2 Ferricytochrome c => Pyruvate + 2 Ferrocytochrome c C42H53FeN8O6S2 | cytosol | - | - | -

Genes: WP_029087873.1, WP_029085964.1, WP_029086006.1, WP_029087128.1, WP_029087586.1